2-carboxy-1,4-naphthoquinol biosynthesis

Organism: Phyllostachys edulis
Source: MosobambooCyc enzyme list, placed on PMN pathways by enzyme name (computationally predicted pathway/genome database)

Steps:
1. chorismate => isochorismate (EC 5.4.4.2; ISOCHORSYN-RXN)
   enzyme: isochorismate synthase, encoded by PH02Gene49619, PH02Gene27719, PH02Gene46579, PH02Gene29084
2. H+ + isochorismate + 2-oxoglutarate => (1R,2S,5S,6S)-2-succinyl-5-enolpyruvyl-6-hydroxycyclohex-3-ene-1-carboxylate + CO2 (EC 2.2.1.9; 2.5.1.64-RXN)
   enzyme: 2-succinyl-5-enolpyruvyl-6-hydroxy-3-cyclohexene-1-carboxylate synthase, encoded by PH02Gene25987
3. (1R,2S,5S,6S)-2-succinyl-5-enolpyruvyl-6-hydroxycyclohex-3-ene-1-carboxylate => (1R,6R)-6-hydroxy-2-succinylcyclohexa-2,4-diene-1-carboxylate + pyruvate (EC 4.2.99.20; RXN-9310)
   enzyme: (1R,6R)-2-succinyl-6-hydroxy-2,4-cyclohexadiene-1-carboxylate synthase, encoded by PH02Gene25987, PH02Gene07894
4. (1R,6R)-6-hydroxy-2-succinylcyclohexa-2,4-diene-1-carboxylate => 2-succinylbenzoate + H2O (EC 4.2.1.113; O-SUCCINYLBENZOATE-COA-SYN-RXN)
   enzyme: o-succinylbenzoate synthase, encoded by PH02Gene25987
5. 2-succinylbenzoate + coenzyme A + ATP => 4-(2'-carboxyphenyl)-4-oxobutyryl-CoA + AMP + diphosphate (EC 6.2.1.26; O-SUCCINYLBENZOATE-COA-LIG-RXN)
   no enzyme is linked to this step in the database
6. H+ + 4-(2'-carboxyphenyl)-4-oxobutyryl-CoA => 1,4-dihydroxy-2-naphthoyl-CoA + H2O (EC 4.1.3.36; NAPHTHOATE-SYN-RXN)
   enzyme: 1,4-dihydroxy-2-naphthoyl-CoA synthase, encoded by PH02Gene40963
7. 1,4-dihydroxy-2-naphthoyl-CoA + H2O => H+ + 1,4-dihydroxy-2-naphthoate + coenzyme A (EC 3.1.2.28; RXN-9311)
   enzyme: 1,4-dihydroxy-2-naphthoyl-CoA hydrolase, encoded by PH02Gene24535, PH02Gene43710, PH02Gene25987, PH02Gene04309, PH02Gene35911, PH02Gene39835

Genes (12): PH02Gene49619, PH02Gene27719, PH02Gene46579, PH02Gene29084, PH02Gene25987, PH02Gene07894, PH02Gene40963, PH02Gene24535, PH02Gene43710, PH02Gene04309, PH02Gene35911, PH02Gene39835

Identifier: PWY-5837
Pathway class: 1,4-Dihydroxy-2-Naphthoate Biosynthesis
Part of: superpathway of phylloquinol biosynthesis
Linked pathways: 1,4-dihydroxy-2-naphthoate -> demethylmenaquinol-8 biosynthesis I
Evidence in the reference record: experimental

Summary (from the reference record of this pathway):
2-carboxy-1,4-naphthoquinol is a branch point metabolite leading to the biosynthesis of menaquinone (vitamin K2, in bacteria), phylloquinone (vitamin K1 in plants), and many plant pigments, including some two-ring naphthoquinones (such as lawsone and juglone) and the three-ring anthraquinones (such as alizarin and munjistin). These pigments are mostly found in Rubiaceae, where at least some of them are phytoalexins involved in plant defense. Many of these pigments were used as dyes since the early human history. The benzenoid ring (or A ring) of 1,4-dihydroxy-2-naphthoate is derived from chorismate, derived via the shikimate pathway. The quinone ring (or B ring) is formed by addition of 2-oxoglutarate.
